One subsystem of AGORA2 Klebsiella oxytoca CAV1099, a genome-scale metabolic model of Klebsiella oxytoca CAV1099, version 2.01: 7 reactions and 7 genes.
Reactions are grouped by the subsystem they have in other AGORA2 strains.

reaction | equation | compartment | EC | gene rule | PMID
N-acetylglutamate synthase | Acetyl-CoA + L-glutamate -> N-acetyl-L-glutamate(2-) + CoA + H+ | cytoplasm | 2.3.1.1 | Klebsiella_oxytoca_CAV1099__.RAST.CDS.4643 | -
Acetylornithine deacetylase, reversible | N(2)-acetyl-L-ornithine + H2O <-> Acetate + Ornithine | cytoplasm | 3.5.1.14, 3.5.1.16 | Klebsiella_oxytoca_CAV1099__.RAST.CDS.3337 or Klebsiella_oxytoca_CAV1099__.RAST.CDS.528 | -
ornithine carbamoyltransferase | Carbamoyl phosphate + Ornithine <-> L-citrulline + H+ + phosphate | cytoplasm | 2.1.3.3 | Klebsiella_oxytoca_CAV1099__.RAST.CDS.2929 | -
Ornithine Decarboxylase | H+ + Ornithine -> CO2 + Putrescine | cytoplasm | 4.1.1.17 | Klebsiella_oxytoca_CAV1099__.RAST.CDS.4396 | -
Spermidine Synthase | S-Adenosylmethioninamine + Putrescine -> 5-Methylthioadenosine + H+ + Spermidine | cytoplasm | 2.5.1.16 | Klebsiella_oxytoca_CAV1099__.RAST.CDS.2550 | -
N-acetyl-g-glutamyl-phosphate reductase | 2-acetamido-5-oxopentanoate + NADP+ + phosphate <-> N-acetyl-L-gamma-glutamyl phosphate(3-) + H+ + NADPH | cytoplasm | 1.2.1.38 | Klebsiella_oxytoca_CAV1099__.RAST.CDS.3336 | -
L-Glutamate 5-Semialdehyde Dehydratase (Spontaneous) | L-Glutamate 5-semialdehyde -> 1-Pyrroline-5-carboxylate + H2O + H+ | cytoplasm | - | - | -

Subsystem: Urea cycle